Organism: Sphingobacterium deserti. Proteins placed by automatic annotation (unreviewed entries).

Sub-pathway: 4-methyl-5-(2-phosphoethyl)-thiazole from 5-(2-hydroxyethyl)-4-methylthiazole
Step 1 of 1: hydroxyethylthiazole kinase (EC 2.7.1.50). Genes: thiM (DI53_3091, A0A0B8SZF0)
  5-(2-hydroxyethyl)-4-methylthiazole + ATP = 4-methyl-5-(2-phosphooxyethyl)-thiazole + ADP + H(+) [RHEA:24212]

Sub-pathway: thiamine phosphate from 4-amino-2-methyl-5-diphosphomethylpyrimidine and 4-methyl-5-(2-phosphoethyl)-thiazole
Step 1 of 1: thiamine phosphate synthase (EC 2.5.1.3). Genes: thiE (DI53_3096, A0A0B8SZE6)
  2-(2-carboxy-4-methylthiazol-5-yl)ethyl phosphate + 4-amino-2-methyl-5-(diphosphooxymethyl)pyrimidine + 2 H(+) = thiamine phosphate + CO2 + diphosphate [RHEA:47848]
  2-[(2R,5Z)-2-carboxy-4-methylthiazol-5(2H)-ylidene]ethyl phosphate + 4-amino-2-methyl-5-(diphosphooxymethyl)pyrimidine + 2 H(+) = thiamine phosphate + CO2 + diphosphate [RHEA:47844]
  4-methyl-5-(2-phosphooxyethyl)-thiazole + 4-amino-2-methyl-5-(diphosphooxymethyl)pyrimidine + H(+) = thiamine phosphate + diphosphate [RHEA:22328]

Sub-pathway: thiamine diphosphate from thiamine phosphate
Step 1 of 1: thiamine-phosphate kinase (EC 2.7.4.16). Genes: thiL (DI53_1574, A0A0B8T970)
  thiamine phosphate + ATP = thiamine diphosphate + ADP [RHEA:15913]

Not placed at a step:
Member: phosphomethylpyrimidine synthase (EC 4.1.99.17). Genes: thiC (DI53_3098, A0A0B8T5U7)
  5-amino-1-(5-phospho-beta-D-ribosyl)imidazole + S-adenosyl-L-methionine = 4-amino-2-methyl-5-(phosphooxymethyl)pyrimidine + CO + 5'-deoxyadenosine + formate + L-methionine + 3 H(+) [RHEA:24840]
Member: thiazole synthase (EC 2.8.1.10). Genes: thiG (DI53_3095, A0A0B8SZR2)
  [ThiS sulfur-carrier protein]-C-terminal-Gly-aminoethanethioate + 2-iminoacetate + 1-deoxy-D-xylulose 5-phosphate = [ThiS sulfur-carrier protein]-C-terminal Gly-Gly + 2-[(2R,5Z)-2-carboxy-4-methylthiazol-5(2H)-ylidene]ethyl phosphate + 2 H2O + H(+) [RHEA:26297]
Member: aminopyrimidine aminohydrolase (EC 3.5.99.2). Genes: DI53_3089 (A0A0B8T2V6)
  4-amino-5-aminomethyl-2-methylpyrimidine + H2O = 4-amino-5-hydroxymethyl-2-methylpyrimidine + NH4(+) [RHEA:31799]
  thiamine + H2O = 5-(2-hydroxyethyl)-4-methylthiazole + 4-amino-5-hydroxymethyl-2-methylpyrimidine + H(+) [RHEA:17509]

Pathway: thiamine diphosphate biosynthesis (cofactor biosynthesis) in Sphingobacterium deserti.
